Cytoskeleton organisation > microfilament network > actin polymerisation > Arp2/3 actin polymerization initiation complex > component ArpC3
Durio zibethinus, MapMan bin assignment (PLAZA 5.0)

Identifier: 20.2.2.1.5
Parent bin: Cytoskeleton organisation > microfilament network > actin polymerisation > Arp2/3 actin polymerization initiation complex

Genes assigned to this bin (3):
- Duzib168G1377
- Duzib187G1805
- Duzib150G0783
